Clusters of the STRING functional association network
Organism: Cicer arietinum

Mixed, incl. Serine carboxypeptidase, serine active site, and Potassium transporter: LOC101506907, LOC101500490, LOC101511515, LOC101488769, LOC101510722, LOC101497312, LOC101503909
Mixed, incl. L-amino acid transport, and PQ-loop repeat: LOC101513079, LOC101505161, LOC101496888, LOC101513545, LOC101492609, LOC101508190, LOC101488510, LOC101508856, LOC101509954, LOC101509745, LOC101496451, LOC101514380, LOC101492117, LOC101514301, LOC101494730, LOC101492375, LOC101493472, LOC101504438, LOC101515728, LOC101495189, LOC101501025, LOC101506174, HSFB2C, LOC101512909, LOC113786295, LOC101495127, LOC101492625
Mixed, incl. Tryptophan/tyrosine permease family, and Dynamin GTPase effector domain: LOC101513079, LOC101505161, LOC101508190, LOC101509954, LOC101509745, LOC101496451, LOC101492117, LOC101514301, LOC101492375, LOC101493472, LOC101504438, LOC101506174, HSFB2C, LOC101512909, LOC101495127
Dynamin GTPase effector domain, and Tryptophan/tyrosine permease family: LOC101509745, LOC101496451, LOC101492375, LOC101504438, LOC101506174, LOC101495127
Mixed, incl. Inorganic H+ pyrophosphatase, and Potassium channel: LOC101513079, LOC101505161, LOC101509954, LOC101514301, LOC101493472, LOC101512909
Mixed, incl. Proton-coupled neutral amino acid transporters, and Costars domain: LOC101496888, LOC101513545, LOC101492609, LOC101488510, LOC101508856, LOC101514380, LOC101494730, LOC101515728, LOC101495189, LOC101501025, LOC113786295, LOC101492625
PQ-loop repeat, and PRP38 family: LOC101513545, LOC101492609, LOC101508856, LOC101515728, LOC101492625
Proton-coupled neutral amino acid transporters, and Costars domain: LOC101496888, LOC101488510, LOC101514380, LOC101494730, LOC101501025, LOC113786295
Integral component of endosome membrane, and FKBP-type peptidyl-prolyl cis-trans isomerase: LOC101502944, LOC101500128, LOC101500470, LOC101508096, LOC105851770, LOC101508798
Mixed, incl. PRA1 family protein, and C-terminal to LisH motif.: LOC101504623, LOC101509540, LOC101506456, LOC101510080, LOC101514614, LOC101496364, LOC101488558, LOC101511704, LOC101492138, LOC101501133, LOC101498339, LOC101488380, LOC101509379, LOC101511213, LOC101505105, LOC101505208, LOC101496415, LOC101497387, LOC101509506, LOC101500530, LOC101506856, LOC101500753, LOC101514361, LOC101497424, LOC101497627, LOC101494076, LOC101498085, LOC101489650, LOC101489213, LOC101513948, LOC101514708, LOC101511463, LOC101493875, LOC101507846, LOC101511915, LOC101506676, LOC101495605, LOC101503901, LOC101506805, LOC101513855, LOC101507361, LOC101503472, LOC101504677, LOC101512925, LOC101508957, LOC101502641, LOC101500431, LOC101513162, LOC101509258, LOC101514339, LOC101498901, LOC105851907, LOC105852021, LOC101490834, LOC101503106, LOC101504741, LOC101497080, LOC101508875, LOC101495105
Mixed, incl. PRA1 family protein, and Yippee family: LOC101504623, LOC101509540, LOC101506456, LOC101510080, LOC101511704, LOC101492138, LOC101501133, LOC101488380, LOC101511213, LOC101505105, LOC101505208, LOC101496415, LOC101497387, LOC101509506, LOC101506856, LOC101500753, LOC101514361, LOC101497424, LOC101497627, LOC101494076, LOC101498085, LOC101513948, LOC101493875, LOC101511915, LOC101506676, LOC101495605, LOC101506805, LOC101513855, LOC101507361, LOC101504677, LOC101508957, LOC101502641, LOC101500431, LOC101513162, LOC101509258, LOC101514339, LOC101498901, LOC105851907, LOC105852021, LOC101490834, LOC101503106, LOC101504741, LOC101497080, LOC101508875, LOC101495105
Mixed, incl. Yippee family, and PRA1 family protein: LOC101504623, LOC101506456, LOC101510080, LOC101501133, LOC101488380, LOC101511213, LOC101505105, LOC101505208, LOC101496415, LOC101509506, LOC101500753, LOC101514361, LOC101494076, LOC101498085, LOC101513948, LOC101493875, LOC101506676, LOC101495605, LOC101513855, LOC101507361, LOC101508957, LOC101502641, LOC101513162, LOC101509258, LOC101514339, LOC101498901, LOC105851907, LOC101503106, LOC101504741, LOC101508875, LOC101495105
Yippee family, and CTLH/CRA C-terminal to LisH motif domain: LOC101504623, LOC101510080, LOC101501133, LOC101488380, LOC101511213, LOC101509506, LOC101500753, LOC101514361, LOC101494076, LOC101513948, LOC101493875, LOC101506676, LOC101495605, LOC101513855, LOC101508957, LOC101509258, LOC101498901, LOC105851907, LOC101504741, LOC101508875
CTLH/CRA C-terminal to LisH motif domain, and Yippee family: LOC101504623, LOC101510080, LOC101501133, LOC101488380, LOC101511213, LOC101500753, LOC101514361, LOC101513948, LOC101493875, LOC101506676, LOC101495605, LOC101508957, LOC101498901, LOC105851907, LOC101504741
CTLH/CRA C-terminal to LisH motif domain, and Response to absence of light: LOC101504623, LOC101510080, LOC101488380, LOC101511213, LOC101493875, LOC101506676, LOC101508957, LOC101498901, LOC105851907, LOC101504741
CTLH/CRA C-terminal to LisH motif domain, and GID complex: LOC101504623, LOC101493875, LOC101506676, LOC101508957, LOC101498901
PRA1 family protein: LOC101505208, LOC101496415, LOC101502641, LOC101513162, LOC101514339, LOC101495105
Mostly uncharacterized, incl. Centromere complex assembly, and Regulation of NF-kappa B signaling: LOC101509540, LOC101511704, LOC101492138, LOC101497387, LOC101506856, LOC101497424, LOC101497627, LOC101511915, LOC101506805, LOC101504677, LOC101500431, LOC105852021, LOC101490834, LOC101497080
Mixed, incl. Centromere complex assembly, and Regulation of NF-kappa B signaling: LOC101509540, LOC101511704, LOC101497387, LOC101497424, LOC101500431
Mixed, incl. Von Willebrand factor (vWF) type A domain, and Phytocyanin domain: LOC101492138, LOC101497627, LOC101506805, LOC105852021, LOC101490834
Mixed, incl. Protein PELPK2, and The RING-variant domain is a C4HC3 zinc-finger like motif found in a number of cellular and viral proteins. Some of these proteins have been shown both in vivo and in vitro to have ubiquitin E3 ligase activity.: LOC101496364, LOC101488558, LOC101500530, LOC101489650, LOC101489213, LOC101514708, LOC101507846, LOC101503901, LOC101503472, LOC101512925
Mixed, incl. Plant bZIP transcription factors, and PRA1 family protein: LOC101500530, LOC101489650, LOC101514708, LOC101507846, LOC101503901
Mixed, incl. Thylakoid lumen, and Peptidase M50: LOC101499821, LOC101500925, LOC101499165, LOC101514460, LOC101488877, LOC101501709, LOC101512563, LOC101509777, LOC101495070, LOC101497362, LOC101490691, LOC101489715
Mixed, incl. Pentapeptide repeats (9 copies), and PsbQ-like domain superfamily: LOC101499821, LOC101500925, LOC101499165, LOC101509777, LOC101495070, LOC101497362, LOC101489715
Leucine-rich repeat, and Structural constituent of cell wall: LOC101490971, LOC101509761, LOC101493027, LOC101491301, LOC101501014, LOC101505608, LOC101510664, LOC101494557, LOC101499240, LOC101495315, LOC101502440, LOC101500210, LOC101514898, LOC101506846, LOC101498945, LOC101493844, LOC101511341, LOC101499175, LOC101493330, LOC101506209, LOC101496124, LOC101498088, LOC101497100, LOC101505245, LOC101498863, LOC101512430, LOC101512100, LOC101504398, LOC101497648, LOC101505050, LOC101505704, LOC101513208, LOC101515603, LOC101498119, LOC101494961, LOC101490871, LOC101493796, LOC101489895, LOC101504445, LOC101504763, LOC101496286, LOC101499671, LOC101503838, LOC101510151, LOC101493367, LOC101501362, LOC101503494, LOC101498390, LOC105852204, LOC105852278, LOC101491727, LOC101506021, LOC101515748, LOC101504619, LOC101514703, LOC113786697, LOC101512664, LOC113787258
Mixed, incl. Leucine-rich repeats, typical (most populated) subfamily, and Leucine Rich Repeat: LOC101490971, LOC101509761, LOC101493027, LOC101491301, LOC101501014, LOC101505608, LOC101510664, LOC101494557, LOC101499240, LOC101495315, LOC101502440, LOC101500210, LOC101514898, LOC101498945, LOC101511341, LOC101499175, LOC101493330, LOC101506209, LOC101496124, LOC101498088, LOC101497100, LOC101505245, LOC101498863, LOC101512430, LOC101512100, LOC101504398, LOC101497648, LOC101513208, LOC101515603, LOC101498119, LOC101494961, LOC101490871, LOC101493796, LOC101489895, LOC101504445, LOC101504763, LOC101496286, LOC101503838, LOC101510151, LOC101493367, LOC101501362, LOC101498390, LOC105852204, LOC105852278, LOC101491727, LOC101506021, LOC101515748, LOC101504619, LOC101514703, LOC113786697, LOC101512664, LOC113787258
Mixed, incl. Leucine-rich repeats, typical (most populated) subfamily, and Leucine Rich Repeat: LOC101491301, LOC101501014, LOC101510664, LOC101494557, LOC101499240, LOC101502440, LOC101500210, LOC101514898, LOC101498945, LOC101506209, LOC101496124, LOC101498088, LOC101498863, LOC101512430, LOC101512100, LOC101504398, LOC101497648, LOC101515603, LOC101498119, LOC101489895, LOC101504445, LOC101503838, LOC105852204, LOC105852278, LOC101506021, LOC101504619, LOC113786697
Mixed, incl. Leucine-rich repeats, typical (most populated) subfamily, and Leucine Rich Repeat: LOC101491301, LOC101501014, LOC101510664, LOC101494557, LOC101502440, LOC101500210, LOC101514898, LOC101498945, LOC101506209, LOC101496124, LOC101498088, LOC101498863, LOC101512430, LOC101504398, LOC101497648, LOC101515603, LOC101498119, LOC101503838, LOC105852204, LOC105852278, LOC101504619, LOC113786697
Mixed, incl. Leucine-rich repeats, typical (most populated) subfamily, and Leucine Rich Repeat: LOC101491301, LOC101510664, LOC101502440, LOC101500210, LOC101514898, LOC101498945, LOC101512430, LOC101504398, LOC101515603, LOC101503838, LOC105852204, LOC101504619, LOC113786697
Mixed, incl. Malectin-like domain, and Transmembrane receptor protein tyrosine kinase activity: LOC101491301, LOC101500210, LOC101498945, LOC101512430, LOC113786697
Mixed, incl. Leucine-rich repeats, typical (most populated) subfamily, and Leucine Rich Repeat: LOC101502440, LOC101514898, LOC101504398, LOC101515603, LOC105852204, LOC101504619
Mixed, incl. Leucine rich repeat 4, and Leucine rich repeat: LOC101494557, LOC101496124, LOC101498088, LOC101497648, LOC101498119
Leucine-rich repeats, typical (most populated) subfamily, and Leucine Rich Repeat: LOC101499240, LOC101512100, LOC101489895, LOC101504445, LOC101506021
Mixed, incl. Leucine Rich Repeat, and Leucine-rich repeats, typical (most populated) subfamily: LOC101490971, LOC101509761, LOC101493027, LOC101505608, LOC101495315, LOC101511341, LOC101493330, LOC101497100, LOC101505245, LOC101513208, LOC101494961, LOC101490871, LOC101493796, LOC101504763, LOC101496286, LOC101510151, LOC101501362, LOC101491727, LOC101515748, LOC101514703, LOC101512664
Mixed, incl. Leucine Rich Repeat, and mRNA cis splicing, via spliceosome: LOC101490971, LOC101509761, LOC101493027, LOC101511341, LOC101497100, LOC101513208, LOC101494961, LOC101490871, LOC101493796, LOC101504763, LOC101496286, LOC101510151, LOC101491727, LOC101515748, LOC101514703, LOC101512664
Mixed, incl. Disease resistance protein, RPW8-like, and Leucine Rich Repeat: LOC101509761, LOC101493027, LOC101511341, LOC101494961, LOC101490871, LOC101504763, LOC101510151, LOC101491727, LOC101515748, LOC101514703, LOC101512664
Mixed, incl. Disease resistance protein, RPW8-like, and Ubiquitin homologues: LOC101511341, LOC101490871, LOC101504763, LOC101491727, LOC101512664
Mixed, incl. Response to insect, and mRNA cis splicing, via spliceosome: LOC101490971, LOC101497100, LOC101513208, LOC101493796, LOC101496286
Mixed, incl. Tyrosine-protein kinase, and Leucine-rich repeats, typical (most populated) subfamily: LOC101505608, LOC101495315, LOC101493330, LOC101505245, LOC101501362
Mixed, incl. Structural constituent of cell wall, and Apical plasma membrane: LOC101506846, LOC101493844, LOC101505050, LOC101505704, LOC101499671, LOC101503494
